(S)-3-hydroxy-3-methylglutaryl-CoA degradation in Paraphaeosphaeria sporulosa

Class: Metabolic intermediate metabolism. Proteins placed by automatic annotation (unreviewed entries).

Sub-pathway: acetoacetate from (S)-3-hydroxy-3-methylglutaryl-CoA
Step 1 of 1: hydroxymethylglutaryl-CoA lyase (EC 4.1.3.4). Genes: CC84DRAFT_1165356 (A0A177CE19)
  (3S)-3-hydroxy-3-methylglutaryl-CoA = acetoacetate + acetyl-CoA [RHEA:24404]
